Organism: Paenibacillus naphthalenovorans. Proteins placed by automatic annotation (unreviewed entries).

Member: pyridoxal 5'-phosphate synthase (glutamine hydrolyzing) (EC 4.3.3.6). Genes: pdxS (IJ22_42700, A0A0U2VMP2)
  aldehydo-D-ribose 5-phosphate + D-glyceraldehyde 3-phosphate + L-glutamine = pyridoxal 5'-phosphate + L-glutamate + phosphate + 3 H2O + H(+) [RHEA:31507]
Member: pyridoxal 5'-phosphate synthase (glutamine hydrolyzing) (EC 4.3.3.6); glutaminase (EC 3.5.1.2). Genes: pdxT (IJ22_42690, A0A0U2L3U1)
  aldehydo-D-ribose 5-phosphate + D-glyceraldehyde 3-phosphate + L-glutamine = pyridoxal 5'-phosphate + L-glutamate + phosphate + 3 H2O + H(+) [RHEA:31507]
  L-glutamine + H2O = L-glutamate + NH4(+) [RHEA:15889]

Pathway: pyridoxal 5'-phosphate biosynthesis (cofactor biosynthesis) in Paenibacillus naphthalenovorans.
